RNA biosynthesis > transcriptional regulation > transcription factor (PHD)
Daucus carota, MapMan bin assignment (PLAZA 5.0)

Identifier: 15.5.29
Parent bin: RNA biosynthesis > transcriptional regulation

Genes assigned to this bin (9):
DCAR_006144 DCAR_013187 DCAR_014154 DCAR_014155 DCAR_018746 DCAR_022735 DCAR_023770 DCAR_026824 DCAR_030292
